Lipid IV(A) biosynthesis in Thalassovita litoralis

Class: Glycolipid biosynthesis. Proteins placed by automatic annotation (unreviewed entries).

Sub-pathway: lipid IV(A) from (3R)-3-hydroxytetradecanoyl-[acyl-carrier-protein] and UDP-N-acetyl-alpha-D-glucosamine
Step 1 of 6: acyl-[acyl-carrier-protein]--UDP-N-acetylglucosamine O-acyltransferase (EC 2.3.1.129). Genes: lpxA (SAMN06265173_104171, A0A521BVL8)
  a (3R)-hydroxyacyl-[ACP] + UDP-N-acetyl-alpha-D-glucosamine = a UDP-3-O-[(3R)-3-hydroxyacyl]-N-acetyl-alpha-D-glucosamine + holo-[ACP] [RHEA:67812]
Step 2 of 6: UDP-3-O-acyl-N-acetylglucosamine deacetylase (EC 3.5.1.108). Genes: lpxC (SAMN06265173_102126, A0A521B5B0)
  a UDP-3-O-[(3R)-3-hydroxyacyl]-N-acetyl-alpha-D-glucosamine + H2O = a UDP-3-O-[(3R)-3-hydroxyacyl]-alpha-D-glucosamine + acetate [RHEA:67816]
Step 6 of 6: tetraacyldisaccharide 4'-kinase (EC 2.7.1.130). Genes: lpxK (SAMN06265173_101301, A0A521APU7)
  a lipid A disaccharide + ATP = a lipid IVA + ADP + H(+) [RHEA:67840]
